A KEGG organism pathway
Organism: Streptomyces clavuligerus (Prokaryotes > Bacteria > Actinomycetota > Streptomyces)
The steps and any description are KEGG's general ones. This genome's genes are matched to them by orthology.

Reactions:
Trinitrotoluene => 4-Hydroxylamino-2,6-dinitrotoluene. Trinitrotoluene + 2 NADPH + 2 H+ <=> 4-Hydroxylamino-2,6-dinitrotoluene + 2 NADP+ + H2O (R08014, EC 1.-.-.-). Catalysed by N-ethylmaleimide reductase: BB341_25730, BB341_22620.
2,4-Diamino-6-nitrotoluene <=> 2,4-Diamino-6-hydroxylaminotoluene (R08034, EC 1.12.99.6). Catalysed by hydrogenase large subunit: BB341_26115; hydrogenase small subunit: BB341_26120.
Trinitrotoluene => 4-Hydroxylamino-2,6-dinitrotoluene. Trinitrotoluene + 2 NADH + 2 H+ <=> 4-Hydroxylamino-2,6-dinitrotoluene + 2 NAD+ + H2O (R08017, EC 1.-.-.-). Catalysed by N-ethylmaleimide reductase: BB341_25730, BB341_22620.
Trinitrotoluene => 2-Hydroxylamino-4,6-dinitrotoluene. Trinitrotoluene + 2 NADH + 2 H+ <=> 2-Hydroxylamino-4,6-dinitrotoluene + 2 NAD+ + H2O (R08042, EC 1.-.-.-). Catalysed by N-ethylmaleimide reductase: BB341_25730, BB341_22620.

Name of this pathway: Nitrotoluene degradation - Streptomyces clavuligerus
KEGG pathway sclf00633
Class: Metabolism > Xenobiotics biodegradation and metabolism
